Organism: Xenorhabdus khoisanae. Proteins placed by automatic annotation (unreviewed entries).

Member: 2-dehydro-3-deoxy-phosphogluconate aldolase (EC 4.1.2.14). Genes: AB204_19720 (A0A0J5FMG3), AB204_15295 (A0A0J5IM67)
  2-dehydro-3-deoxy-6-phospho-D-gluconate = D-glyceraldehyde 3-phosphate + pyruvate [RHEA:17089]

Pathway: glyoxylate and dicarboxylate metabolism (carbohydrate metabolism) in Xenorhabdus khoisanae.
